Organism: Phototrophicus methaneseepsis. Proteins placed by automatic annotation (unreviewed entries).

Member: glucose-1-phosphate adenylyltransferase (EC 2.7.7.27). Genes: glgC (G4Y79_19095, A0A7S8E7H3)
  alpha-D-glucose 1-phosphate + ATP + H(+) = ADP-alpha-D-glucose + diphosphate [RHEA:12120]
Member: starch synthase (EC 2.4.1.21). Genes: glgA (G4Y79_19090, A0A7S8E7F7)
  [(1->4)-alpha-D-glucosyl](n) + ADP-alpha-D-glucose = [(1->4)-alpha-D-glucosyl](n+1) + ADP + H(+) [RHEA:18189]
Other members. Genes: glgB (G4Y79_16985, A0A7S8E6R8)

Pathway: glycogen biosynthesis (glycan biosynthesis) in Phototrophicus methaneseepsis.
